Pathway: Pyrimidine metabolism - Methylorubrum thiocyanatum JCM 10893
KEGG pathway mthc00240
Organism: Methylorubrum thiocyanatum JCM 10893
The steps and any description are KEGG's general ones. This genome's genes are matched to them by orthology.
Only part of this genome's gene assignments is listed here.
Class: Metabolism > Nucleotide metabolism

Reactions
- Orotate + 5-Phospho-alpha-D-ribose 1-diphosphate <=> Orotidine 5'-phosphate. Orotidine 5'-phosphate + Diphosphate <=> Orotate + 5-Phospho-alpha-D-ribose 1-diphosphate (R01870, EC 2.4.2.10). Catalysed by orotate phosphoribosyltransferase: pyrE (JCM10893A_05770).
- dTMP => dTDP. ATP + dTMP <=> ADP + dTDP (R02094, EC 2.7.4.9). Catalysed by dTMP kinase: tmk (JCM10893A_48450).
- UMP => Uridine. UMP + H2O <=> Uridine + Orthophosphate (R00963, EC 3.1.3.5). Catalysed by 5'/3'-nucleotidase: surE (JCM10893A_47980).
- dUMP => dUDP. ATP + dUMP <=> ADP + dUDP (R02098, EC 2.7.4.9). Catalysed by dTMP kinase: tmk.
- dUMP => Deoxyuridine. dUMP + H2O <=> Deoxyuridine + Orthophosphate (R02102, EC 3.1.3.5). Catalysed by 5'/3'-nucleotidase: surE.
- Deoxyuridine <=> Uracil. Deoxyuridine + Orthophosphate <=> Uracil + 2-Deoxy-D-ribose 1-phosphate (R02484, EC 2.4.2.4). Catalysed by thymidine phosphorylase: deoA (JCM10893A_08180).
- dTMP => Thymidine. dTMP + H2O <=> Thymidine + Orthophosphate (R01569, EC 3.1.3.5). Catalysed by 5'/3'-nucleotidase: surE.
- Thymidine <=> Thymine + 2-Deoxy-D-ribose 1-phosphate. Thymidine + Orthophosphate <=> Thymine + 2-Deoxy-D-ribose 1-phosphate (R01570, EC 2.4.2.4). Catalysed by thymidine phosphorylase: deoA.
- dTTP => dTMP. dTTP + H2O <=> dTMP + Diphosphate (R11323, EC 3.6.1.9). Catalysed by nucleoside triphosphate diphosphatase: mazG (JCM10893A_51620).
- UTP => UMP. UTP + H2O <=> UMP + Diphosphate (R00662, EC 3.6.1.9). Catalysed by nucleoside triphosphate diphosphatase: mazG.
- CTP => CMP. CTP + H2O <=> CMP + Diphosphate (R00515, EC 3.6.1.9). Catalysed by nucleoside triphosphate diphosphatase: mazG.
- CMP => Cytidine. CMP + H2O <=> Cytidine + Orthophosphate (R00511, EC 3.1.3.5). Catalysed by 5'/3'-nucleotidase: surE.
- dCMP => Deoxycytidine. dCMP + H2O <=> Deoxycytidine + Orthophosphate (R01664, EC 3.1.3.5). Catalysed by 5'/3'-nucleotidase: surE.
- Deoxycytidine => Deoxyuridine. Deoxycytidine + H2O <=> Deoxyuridine + Ammonia (R02485, EC 3.5.4.5). Catalysed by cytidine deaminase: JCM10893A_08150.
- dCTP => dUTP. dCTP + H2O <=> dUTP + Ammonia (R02325, EC 3.5.4.13). Catalysed by dCTP deaminase: JCM10893A_37000.
- Cytidine => Uridine. Cytidine + H2O <=> Uridine + Ammonia (R01878, EC 3.5.4.5). Catalysed by cytidine deaminase: JCM10893A_08150.
- 3'-UMP => Uridine. 3'-UMP + H2O <=> Uridine + Orthophosphate (R01877, EC 3.1.3.6). Catalysed by 5'/3'-nucleotidase: surE.
- 3'-CMP => Cytidine. 3'-CMP + H2O <=> Cytidine + Orthophosphate (R02370, EC 3.1.3.6). Catalysed by 5'/3'-nucleotidase: surE.
